# 27 > 14 > 8

Organism: Solanum tuberosum
Source: MapMan bin assignment (Mercator4 v7, UniTato)

Genes assigned to this bin (8):
- Soltu.DM.05G000960
- Soltu.DM.03G032010
- Soltu.DM.08G005170
- Soltu.DM.07G024090
- Soltu.DM.02G032970
- Soltu.DM.06G014720
- Soltu.DM.08G029960
- Soltu.DM.06G024430

Identifier: 27.14.8
Parent bin: Multi-process regulation > MAP kinase cascade signalling
